A KEGG organism pathway
Organism: Chryseobacterium fluminis (Prokaryotes > Bacteria > Bacteroidota > Chryseobacterium)
Derived from the reference map by orthology, which does not show that the pathway is active here.

[Genes]
ODZ84_06280: ATP-grasp domain-containing protein [K01921; EC 6.3.2.4]
ODZ84_14180: bifunctional UDP-N-acetylmuramoyl-tripeptide:D-alanyl-D-alanine ligase/alanine racemase [K01798; EC 5.1.1.1, 6.3.2.10]
ODZ84_07680: UDP-N-acetylmuramoyl-tripeptide--D-alanyl-D-alanine ligase [K01929; EC 6.3.2.10]
mraY (ODZ84_13715): phospho-N-acetylmuramoyl-pentapeptide-transferase [K01000; EC 2.7.8.13]
murG (ODZ84_13730): undecaprenyldiphospho-muramoylpentapeptide beta-N-acetylglucosaminyltransferase [K02563; EC 2.4.1.227]

Name of this pathway: Vancomycin resistance - Chryseobacterium fluminis
KEGG pathway cflu01502
Class: Human Diseases > Drug resistance: antimicrobial
